Pathway: Sulfur metabolism - Mycetomoellerius zeteki
KEGG pathway mzt00920
Organism: Mycetomoellerius zeteki (Eukaryotes > Animals > Insects > Hymenoptera)
The steps and any description are KEGG's general ones. This genome's genes are matched to them by orthology.
Only part of this genome's gene assignments is listed here.
Class: Metabolism > Energy metabolism

Reactions
* Sulfate <=> Adenylyl sulfate. ATP + Sulfate <=> Diphosphate + Adenylyl sulfate (R00529, EC 2.7.7.4). Catalysed by 3'-phosphoadenosine 5'-phosphosulfate synthase: Papss (108725350), 108726732.
* Adenylyl sulfate => 3'-Phosphoadenylyl sulfate. ATP + Adenylyl sulfate <=> ADP + 3'-Phosphoadenylyl sulfate (R00509, EC 2.7.1.25). Catalysed by 3'-phosphoadenosine 5'-phosphosulfate synthase: Papss, 108726732.
* 3'-Phosphoadenylyl sulfate => Adenylyl sulfate. 3'-Phosphoadenylyl sulfate + H2O <=> Adenylyl sulfate + Orthophosphate (R00508, EC 3.1.3.7). Catalysed by Golgi-resident PAP phosphatase: 108724882.
* Sulfite => Sulfate. Sulfite + Oxygen + H2O <=> Sulfate + Hydrogen peroxide (R00533, EC 1.8.3.1). Catalysed by sulfite oxidase: shop (108729180).
* Hydrogen sulfide => S-Sulfanylglutathione. Hydrogen sulfide + Glutathione + Quinone <=> S-Sulfanylglutathione + Hydroquinone (R11929, EC 1.8.5.8). Catalysed by eukaryotic sulfide quinone oxidoreductase: Sqor (108728279).
* S-Sulfanylglutathione => Sulfite. S-Sulfanylglutathione + Oxygen + H2O <=> Glutathione + Sulfite (R08678, EC 1.13.11.18). Catalysed by sulfur dioxygenase: 108720605.
* Methanethiol => Hydrogen sulfide. Methanethiol + Oxygen + H2O <=> Hydrogen sulfide + Formaldehyde + Hydrogen peroxide (R01851, EC 1.8.3.4). Catalysed by methanethiol oxidase: 108726816.
